Siroheme biosynthesis in Rhodovulum marinum

Class: Porphyrin-containing compound metabolism. Proteins placed by automatic annotation (unreviewed entries).

Sub-pathway: sirohydrochlorin from precorrin-2
Step 1 of 1: precorrin-2 dehydrogenase (EC 1.3.1.76). Genes: EV662_10714 (A0A4R2PWP4)
  precorrin-2 + NAD(+) = sirohydrochlorin + NADH + 2 H(+) [RHEA:15613]

Not placed at a step:
Other members. Genes: EV662_12114 (A0A4R2PV63)
